Organism: Homo sapiens

Components:
OSBP (Oxysterol-binding protein 1, UniProt P22059)
RAB3GAP1 (Rab3 GTPase-activating protein catalytic subunit, UniProt Q15042)
USP33 (Ubiquitin carboxyl-terminal hydrolase 33, UniProt Q8TEY7)
USP20 (Ubiquitin carboxyl-terminal hydrolase 20, UniProt Q9Y2K6)

hu.MAP: huMAP3_14131.1
Evidence: machine learning method evidence used in automatic assertion (ECO:0008004)

Complex: Predicted complex OSBP-RAB3GAP1-USP20-USP33
Complex Portal accession: CPX-20306